A KEGG organism pathway
Organism: Salinicoccus halodurans (Prokaryotes > Bacteria > Bacilli > Salinicoccus)
Derived from the reference map by orthology, which does not show that the pathway is active here.

## Reactions
  D-Galactonate => 2-Dehydro-3-deoxy-D-galactonate. D-Galactonate <=> 2-Dehydro-3-deoxy-D-galactonate + H2O (R03033, EC 4.2.1.6). Catalysed by galactonate dehydratase: AAT16_12915.
  2-Dehydro-3-deoxy-D-galactonate => 2-Dehydro-3-deoxy-6-phospho-D-galactonate. ATP + 2-Dehydro-3-deoxy-D-galactonate <=> ADP + 2-Dehydro-3-deoxy-6-phospho-D-galactonate (R03387, EC 2.7.1.58). Catalysed by 2-dehydro-3-deoxygalactonokinase: AAT16_12945.
  D-Tagatose 6-phosphate <=> D-Tagatose 1,6-bisphosphate. D-Tagatose 6-phosphate + ATP <=> D-Tagatose 1,6-bisphosphate + ADP (R03236, EC 2.7.1.11). Catalysed by 6-phosphofructokinase 1: AAT16_08350.
  D-Tagatose 6-phosphate <=> D-Tagatose 1,6-bisphosphate. CTP + D-Tagatose 6-phosphate <=> CDP + D-Tagatose 1,6-bisphosphate (R03237, EC 2.7.1.11). Catalysed by 6-phosphofructokinase 1: AAT16_08350.
  D-Tagatose 6-phosphate <=> D-Tagatose 1,6-bisphosphate. UTP + D-Tagatose 6-phosphate <=> UDP + D-Tagatose 1,6-bisphosphate (R03238, EC 2.7.1.11). Catalysed by 6-phosphofructokinase 1: AAT16_08350.
  D-Tagatose 6-phosphate <=> D-Tagatose 1,6-bisphosphate. ITP + D-Tagatose 6-phosphate <=> IDP + D-Tagatose 1,6-bisphosphate (R03239, EC 2.7.1.11). Catalysed by 6-phosphofructokinase 1: AAT16_08350.
  Galactitol => Galactitol 1-phosphate. Galactitol + Protein N(pi)-phospho-L-histidine <=> Galactitol 1-phosphate + Protein histidine (R05570, EC 2.7.1.200). Catalysed by galactitol PTS system EIIA component: AAT16_04190, AAT16_12535; galactitol PTS system EIIB component: AAT16_04195, AAT16_12530; galactitol PTS system EIIC component: AAT16_04200, gatC (AAT16_12525).
  alpha-D-Glucose <=> alpha-D-Glucose 6-phosphate. ATP + alpha-D-Glucose <=> ADP + alpha-D-Glucose 6-phosphate (R01786, EC 2.7.1.2). Catalysed by glucokinase: AAT16_07035.
  Sucrose => D-Glucose + D-Fructose. Sucrose + H2O <=> D-Fructose + D-Glucose (R00801, EC 3.2.1.26). Catalysed by beta-fructofuranosidase: AAT16_10575, AAT16_11435.
  Raffinose => Melibiose. Raffinose + H2O <=> Melibiose + D-Fructose (R02410, EC 3.2.1.26). Catalysed by beta-fructofuranosidase: AAT16_10575, AAT16_11435.
  Stachyose => D-Gal alpha 1->6D-Gal alpha 1->6D-Glucose. Stachyose + H2O <=> D-Gal alpha 1->6D-Gal alpha 1->6D-Glucose + D-Fructose (R03635, EC 3.2.1.26). Catalysed by beta-fructofuranosidase: AAT16_10575, AAT16_11435.
  D-Glucose 1-phosphate <=> UDP-glucose. UTP + D-Glucose 1-phosphate <=> Diphosphate + UDP-glucose (R00289, EC 2.7.7.9). Catalysed by UTP--glucose-1-phosphate uridylyltransferase: AAT16_03560.
  D-Glucose 1-phosphate <=> alpha-D-Glucose 6-phosphate (R00959, EC 5.4.2.2). Catalysed by phosphoglucomutase: AAT16_05530.

This pathway is Galactose metabolism - Salinicoccus halodurans.
KEGG pathway shv00052
Class: Metabolism > Carbohydrate metabolism
